MapMan bin: DNA damage response > nucleotide excision repair (NER) > multi-functional TFIIh complex > CAK kinase module > scaffolding subunit TFB3
Species: Dioscorea dumetorum
Database: MapMan bin assignment (PLAZA 5.0)
Identifier: 14.6.3.1.1
Parent bin: DNA damage response > nucleotide excision repair (NER) > multi-functional TFIIh complex > CAK kinase module

Genes assigned to this bin (2):
- DDU454G0030
- DDU739G0340
